MapMan bin: DNA damage response > DNA damage sensing and signalling
Species: Brassica napus
Database: MapMan bin assignment (PLAZA 5.0)
Identifier: 14.1
Parent bin: DNA damage response
Child terms with annotated genes: DNA damage response > DNA damage sensing and signalling > DNA double-strand break response kinase (ATM) (2); DNA damage response > DNA damage sensing and signalling > DNA damage response regulator (SOG1) (4); DNA damage response > DNA damage sensing and signalling > DNA damage checkpoint activation (13)

DNA damage response > DNA damage sensing and signalling > DNA double-strand break response kinase (ATM) (2):
- A06p27460
- C03p66700

DNA damage response > DNA damage sensing and signalling > DNA damage response regulator (SOG1) (4):
- A07p12680
- C05p24860
- C07p18870
- A09p39660

DNA damage response > DNA damage sensing and signalling > DNA damage checkpoint activation (13):
A04p15830 A07p42860 C07p49120 A05p18940 A09p10140 A06p46490 C06p14060 C07p28720 C04p50230 A03p50690 C06p51480 C05p61750 C09p12020
